# Propanoate metabolism - Vibrio aquimaris
KEGG pathway vaq00640
Organism: Vibrio aquimaris (Prokaryotes > Bacteria > other Gammaproteobacteria > Vibrio)
Derived from the reference map by orthology, which does not show that the pathway is active here.
Class: Metabolism > Carbohydrate metabolism

## Methylcitrate cycle (module M00982, complete in this genome)
1) Oxaloacetate + Propanoyl-CoA <=> 2-Methylcitrate. 2-Methylcitrate + CoA <=> Propanoyl-CoA + Oxaloacetate + H2O (R00931, EC 2.3.3.5). Catalysed by 2-methylcitrate synthase: prpC (FIV01_06975).
2) 2-Methylcitrate => 2-Methyl-trans-aconitate. 2-Methylcitrate <=> 2-Methyl-trans-aconitate + H2O (R11263, EC 4.2.1.117). Catalysed by 2-methylcitrate dehydratase (2-methyl-trans-aconitate forming): acoA (FIV01_06980).
3) 2-Methyl-trans-aconitate <=> (Z)-But-2-ene-1,2,3-tricarboxylate (R11264, EC 5.3.3.-). Catalysed by 2-methylaconitate isomerase: mii (FIV01_06985).
4) (Z)-But-2-ene-1,2,3-tricarboxylate <=> (2S,3R)-3-Hydroxybutane-1,2,3-tricarboxylate. (2S,3R)-3-Hydroxybutane-1,2,3-tricarboxylate <=> (Z)-But-2-ene-1,2,3-tricarboxylate + H2O (R04425, EC 4.2.1.99). Catalysed by aconitate hydratase 2 / 2-methylisocitrate dehydratase: acnB (FIV01_12235).
5) (2S,3R)-3-Hydroxybutane-1,2,3-tricarboxylate <=> Succinate. (2S,3R)-3-Hydroxybutane-1,2,3-tricarboxylate <=> Pyruvate + Succinate (R00409, EC 4.1.3.30). Catalysed by methylisocitrate lyase: prpB (FIV01_06970).
6) Succinate => Fumarate. Quinone + Succinate <=> Hydroquinone + Fumarate (R02164, EC 1.3.5.1). Catalysed by succinate dehydrogenase flavoprotein subunit: sdhA (FIV01_10915); succinate dehydrogenase iron-sulfur subunit: sdhB (FIV01_10910); succinate dehydrogenase cytochrome b subunit: sdhC (FIV01_10925); succinate dehydrogenase membrane anchor subunit: sdhD (FIV01_10920); succinate dehydrogenase flavoprotein subunit: frdA (FIV01_01040); succinate dehydrogenase iron-sulfur subunit: frdB (FIV01_01035); succinate dehydrogenase subunit C: frdC (FIV01_01030); succinate dehydrogenase subunit D: frdD (FIV01_01025).
7) Fumarate => (S)-Malate. (S)-Malate <=> Fumarate + H2O (R01082, EC 4.2.1.2). Catalysed by fumarate hydratase, class I: fumB (FIV01_08610); fumarate hydratase, class II: fumC (FIV01_16795).
8) (S)-Malate => Oxaloacetate. (S)-Malate + NAD+ <=> Oxaloacetate + NADH + H+ (R00342, EC 1.1.1.37). Catalysed by malate dehydrogenase: mdh (FIV01_12800).

## Further reactions
* Propenoyl-CoA <=> 3-Hydroxypropionyl-CoA. 3-Hydroxypropionyl-CoA <=> Propenoyl-CoA + H2O (R03045, EC 4.2.1.17). Catalysed by 3-hydroxyacyl-CoA dehydrogenase / enoyl-CoA hydratase / 3-hydroxybutyryl-CoA epimerase: fadJ (FIV01_10305); 3-hydroxyacyl-CoA dehydrogenase / enoyl-CoA hydratase / 3-hydroxybutyryl-CoA epimerase / enoyl-CoA isomerase: fadB (FIV01_14615).
* 3-Oxopropanoate => Acetyl-CoA. 3-Oxopropanoate + CoA + NAD+ <=> Acetyl-CoA + CO2 + NADH + H+ (R00705, EC 1.2.1.18, 1.2.1.27). Catalysed by malonate-semialdehyde dehydrogenase (acetylating) / methylmalonate-semialdehyde dehydrogenase: mmsA1 (FIV01_04115), mmsA2 (FIV01_16015).
* 3-Oxopropanoate => Acetyl-CoA. 3-Oxopropanoate + CoA + NADP+ <=> Acetyl-CoA + CO2 + NADPH + H+ (R00706, EC 1.2.1.18). Catalysed by malonate-semialdehyde dehydrogenase (acetylating) / methylmalonate-semialdehyde dehydrogenase: mmsA1, mmsA2.
* Propanoyl-CoA <=> Propionyladenylate. Propionyladenylate + CoA <=> AMP + Propanoyl-CoA (R00926, EC 6.2.1.1, 6.2.1.17). Catalysed by acetyl-CoA synthetase: acs1 (FIV01_13585); propionyl-CoA synthetase: acsA (FIV01_06990).
* Propionyladenylate <=> Propanoate. ATP + Propanoate <=> Diphosphate + Propionyladenylate (R01354, EC 6.2.1.1, 6.2.1.17). Catalysed by acetyl-CoA synthetase: acs1; propionyl-CoA synthetase: acsA.
* Propanoyl phosphate <=> Propanoyl-CoA. Propanoyl-CoA + Orthophosphate <=> Propanoyl phosphate + CoA (R00921, EC 2.3.1.8). Catalysed by phosphate acetyltransferase: pta (FIV01_09345).
* 2-Oxobutanoate <=> Propanoyl-CoA. 2-Oxobutanoate + CoA <=> Propanoyl-CoA + Formate (R06987, EC 2.3.1.54). Catalysed by formate C-acetyltransferase: pflB (FIV01_09070).
* Thiamin diphosphate + 2-Oxobutanoate => 2-(alpha-Hydroxypropyl)thiamine diphosphate. 2-Oxobutanoate + Thiamin diphosphate <=> 2-(alpha-Hydroxypropyl)thiamine diphosphate + CO2 (R10996, EC 1.2.4.4). Catalysed by 2-oxoisovalerate dehydrogenase E1 component subunit alpha: pdhA (FIV01_15955); 2-oxoisovalerate dehydrogenase E1 component subunit beta: pdhB (FIV01_15960).
* 2-(alpha-Hydroxypropyl)thiamine diphosphate + Enzyme N6-(lipoyl)lysine <=> Enzyme N6-(S-propyldihydrolipoyl)lysine + Thiamin diphosphate (R10997, EC 1.2.4.4). Catalysed by 2-oxoisovalerate dehydrogenase E1 component subunit alpha: pdhA; 2-oxoisovalerate dehydrogenase E1 component subunit beta: pdhB.
* Enzyme N6-(S-propyldihydrolipoyl)lysine => Enzyme N6-(dihydrolipoyl)lysine + Propanoyl-CoA. Propanoyl-CoA + Enzyme N6-(dihydrolipoyl)lysine <=> CoA + Enzyme N6-(S-propyldihydrolipoyl)lysine (R10998, EC 2.3.1.168). Catalysed by 2-oxoisovalerate dehydrogenase E2 component (dihydrolipoyl transacylase): pdhC (FIV01_15965).
* Enzyme N6-(dihydrolipoyl)lysine => Enzyme N6-(lipoyl)lysine. Enzyme N6-(dihydrolipoyl)lysine + NAD+ <=> Enzyme N6-(lipoyl)lysine + NADH + H+ (R07618, EC 1.8.1.4). Catalysed by dihydrolipoyl dehydrogenase: pdhD (FIV01_01105), lpdA (FIV01_12315).
* Propanoate <=> Propanoyl phosphate. ATP + Propanoate <=> ADP + Propanoyl phosphate (R01353, EC 2.7.2.1). Catalysed by acetate kinase: ackA1 (FIV01_09340), ackA2 (FIV01_14820).
* Propenoyl-CoA => Propanoyl-CoA. Propanoyl-CoA + NADP+ <=> Propenoyl-CoA + NADPH + H+ (R00919, EC 1.3.1.-). Catalysed by acrylyl-CoA reductase (NADPH): acuI (FIV01_00220).
* 3-Oxopropanoate <=> beta-Alanine. L-Alanine + 3-Oxopropanoate <=> Pyruvate + beta-Alanine (R00907, EC 2.6.1.18). Catalysed by beta-alanine--pyruvate transaminase: FIV01_04120.
* Acetyl-CoA => Malonyl-CoA. ATP + Acetyl-CoA + HCO3- <=> ADP + Orthophosphate + Malonyl-CoA (R00742, EC 6.4.1.2). Catalysed by acetyl-CoA carboxylase, biotin carboxylase subunit: accC (FIV01_13600); acetyl-CoA carboxylase carboxyl transferase subunit alpha: accA (FIV01_11160); acetyl-CoA carboxylase carboxyl transferase subunit beta: accD1 (FIV01_10525), accD2 (FIV01_16070); acetyl-CoA carboxylase biotin carboxyl carrier protein: accB (FIV01_13595).
* (S)-Methylmalonate semialdehyde => Propanoyl-CoA. (S)-Methylmalonate semialdehyde + CoA + NAD+ <=> Propanoyl-CoA + CO2 + NADH + H+ (R00935, EC 1.2.1.27). Catalysed by malonate-semialdehyde dehydrogenase (acetylating) / methylmalonate-semialdehyde dehydrogenase: mmsA1, mmsA2.
* Succinate <=> Succinyl-CoA. ATP + Succinate + CoA <=> ADP + Orthophosphate + Succinyl-CoA (R00405, EC 6.2.1.5). Catalysed by succinyl-CoA synthetase alpha subunit: sucD (FIV01_10890); succinyl-CoA synthetase beta subunit: sucC (FIV01_10895).
* Glycerone phosphate => Methylglyoxal. Glycerone phosphate <=> Methylglyoxal + Orthophosphate (R01016, EC 4.2.3.3). Catalysed by methylglyoxal synthase: mgsA (FIV01_15440).
* Methylglyoxal => Hydroxyacetone. Methylglyoxal + NADPH + H+ <=> Hydroxyacetone + NADP+ (R02528, EC 1.1.1.-). Catalysed by NADP-dependent alcohol dehydrogenase: yqhD (FIV01_15455).

## Compounds on the reference map, across all species
Acetyl-CoA; Succinate; Thiamin diphosphate; Malonyl-CoA; Succinyl-CoA; beta-Alanine; Propanoyl-CoA; 2-Oxobutanoate; Glycerone phosphate; Propanoate; (S)-Lactate; 3-Oxopropanoate; (S)-Lactaldehyde; Propanal; Acrylic acid; Methylglyoxal; Propane-1,2-diol; (S)-Methylmalonyl-CoA; Propynoate; Lactoyl-CoA; Propenoyl-CoA; 3-Hydroxypropanoate; (R)-Methylmalonyl-CoA; Methylmalonate; 2-Methylcitrate; beta-Alanyl-CoA; Propanoyl phosphate; (Z)-But-2-ene-1,2,3-tricarboxylate; (2S,3R)-3-Hydroxybutane-1,2,3-tricarboxylate; Hydroxyacetone; 3-Hydroxypropionyl-CoA; Propane-1-ol; Propionyladenylate; 2-Hydroxybutanoic acid; 3-Oxopropionyl-CoA; (S)-Methylmalonate semialdehyde; Enzyme N6-(lipoyl)lysine; Enzyme N6-(dihydrolipoyl)lysine; 2-(alpha-Hydroxypropyl)thiamine diphosphate; Enzyme N6-(S-propyldihydrolipoyl)lysine; 2-Methyl-trans-aconitate

## Modules complete in this genome
* Methylcitrate cycle (M00982)

## Related pathways
* Glycolysis / Gluconeogenesis; Citrate cycle (TCA cycle); Glycine, serine and threonine metabolism; Cysteine and methionine metabolism; Valine, leucine and isoleucine degradation; beta-Alanine metabolism; Pyruvate metabolism; C5-Branched dibasic acid metabolism; Pantothenate and CoA biosynthesis
